# Valine, leucine and isoleucine biosynthesis - Roseibium algicola
KEGG pathway lagg00290
Organism: Roseibium algicola (Prokaryotes > Bacteria > Alphaproteobacteria > Roseibium)
Genes are placed on KEGG's reference pathway by orthology. The organism may not use every step.
Class: Metabolism > Amino acid metabolism

Valine/isoleucine biosynthesis, pyruvate => valine / 2-oxobutanoate => isoleucine (module M00019, complete in this genome)
1) Pyruvate => (S)-2-Acetolactate. (S)-2-Acetolactate + CO2 <=> 2 Pyruvate (R00226, EC 2.2.1.6). Catalysed by acetolactate synthase I/II/III large subunit: B0E33_07045, B0E33_07065, B0E33_08320, B0E33_20795, B0E33_21710; acetolactate synthase I/III small subunit: B0E33_21705.
2) (S)-2-Acetolactate <=> 3-Hydroxy-3-methyl-2-oxobutanoic acid (R05071, EC 1.1.1.86). Catalysed by ketol-acid reductoisomerase: B0E33_21530.
3) 3-Hydroxy-3-methyl-2-oxobutanoic acid <=> (R)-2,3-Dihydroxy-3-methylbutanoate. (R)-2,3-Dihydroxy-3-methylbutanoate + NADP+ <=> 3-Hydroxy-3-methyl-2-oxobutanoic acid + NADPH + H+ (R04440, EC 1.1.1.86). Catalysed by ketol-acid reductoisomerase: B0E33_21530.
  Alternative to steps 2-3: (S)-2-Acetolactate => (R)-2,3-Dihydroxy-3-methylbutanoate. (R)-2,3-Dihydroxy-3-methylbutanoate + NADP+ <=> (S)-2-Acetolactate + NADPH + H+ (R04439, EC 1.1.1.86). Catalysed by ketol-acid reductoisomerase: B0E33_21530.
4) (R)-2,3-Dihydroxy-3-methylbutanoate => 3-Methyl-2-oxobutanoic acid. (R)-2,3-Dihydroxy-3-methylbutanoate <=> 3-Methyl-2-oxobutanoic acid + H2O (R04441, EC 4.2.1.9). Catalysed by dihydroxy-acid dehydratase: B0E33_00115.
5) 3-Methyl-2-oxobutanoic acid => L-Valine. L-Valine + 2-Oxoglutarate <=> 3-Methyl-2-oxobutanoic acid + L-Glutamate (R01214, EC 2.6.1.42). Catalysed by branched-chain amino acid aminotransferase: B0E33_19535, B0E33_23645.
6) New starting compound: 2-Oxobutanoate => (S)-2-Aceto-2-hydroxybutanoate. Pyruvate + 2-Oxobutanoate <=> (S)-2-Aceto-2-hydroxybutanoate + CO2 (R08648, EC 2.2.1.6). Catalysed by acetolactate synthase I/II/III large subunit: B0E33_07045, B0E33_07065, B0E33_08320, B0E33_20795, B0E33_21710; acetolactate synthase I/III small subunit: B0E33_21705.
7) (S)-2-Aceto-2-hydroxybutanoate <=> (R)-3-Hydroxy-3-methyl-2-oxopentanoate (R05069, EC 1.1.1.86). Catalysed by ketol-acid reductoisomerase: B0E33_21530.
8) (R)-3-Hydroxy-3-methyl-2-oxopentanoate <=> (R)-2,3-Dihydroxy-3-methylpentanoate. (R)-2,3-Dihydroxy-3-methylpentanoate + NADP+ <=> (R)-3-Hydroxy-3-methyl-2-oxopentanoate + NADPH + H+ (R05068, EC 1.1.1.86). Catalysed by ketol-acid reductoisomerase: B0E33_21530.
9) (R)-2,3-Dihydroxy-3-methylpentanoate => (S)-3-Methyl-2-oxopentanoic acid. (R)-2,3-Dihydroxy-3-methylpentanoate <=> (S)-3-Methyl-2-oxopentanoic acid + H2O (R05070, EC 4.2.1.9). Catalysed by dihydroxy-acid dehydratase: B0E33_00115.
10) (S)-3-Methyl-2-oxopentanoic acid => L-Isoleucine. L-Isoleucine + 2-Oxoglutarate <=> (S)-3-Methyl-2-oxopentanoic acid + L-Glutamate (R02199, EC 2.6.1.42). Catalysed by branched-chain amino acid aminotransferase: B0E33_19535, B0E33_23645.

Leucine biosynthesis, 2-oxoisovalerate => 2-oxoisocaproate (module M00432, complete in this genome)
1) 3-Methyl-2-oxobutanoic acid + Acetyl-CoA => alpha-Isopropylmalate. alpha-Isopropylmalate + CoA <=> Acetyl-CoA + 3-Methyl-2-oxobutanoic acid + H2O (R01213, EC 2.3.3.13). Catalysed by 2-isopropylmalate synthase: B0E33_00875, B0E33_21455.
2) alpha-Isopropylmalate <=> (2R,3S)-3-Isopropylmalate. alpha-Isopropylmalate <=> 2-Isopropylmaleate + H2O (R03968, EC 4.2.1.33). Catalysed by 3-isopropylmalate/(R)-2-methylmalate dehydratase large subunit: B0E33_12465; 3-isopropylmalate/(R)-2-methylmalate dehydratase small subunit: B0E33_12860. Then: (2R,3S)-3-Isopropylmalate <=> 2-Isopropylmaleate + H2O (R04001, EC 4.2.1.33). Catalysed by 3-isopropylmalate/(R)-2-methylmalate dehydratase large subunit: B0E33_12465; 3-isopropylmalate/(R)-2-methylmalate dehydratase small subunit: B0E33_12860.
3) (2R,3S)-3-Isopropylmalate => 4-Methyl-2-oxopentanoate. (2R,3S)-3-Isopropylmalate + NAD+ <=> (2S)-2-Isopropyl-3-oxosuccinate + NADH + H+ (R04426, EC 1.1.1.85). Catalysed by 3-isopropylmalate dehydrogenase: B0E33_03920, B0E33_14460. Then: 4-Methyl-2-oxopentanoate + CO2 <=> (2S)-2-Isopropyl-3-oxosuccinate (R01652). Non-enzymatic.

Isoleucine biosynthesis, pyruvate => 2-oxobutanoate (module M00535, partly present)
1) Pyruvate => (R)-2-Methylmalate. Reaction R07399. No gene is listed for this step.
2) (R)-2-Methylmalate => 2-Methylmaleate. (R)-2-Methylmalate <=> 2-Methylmaleate + H2O (R03896, EC 4.2.1.35). Catalysed by 3-isopropylmalate/(R)-2-methylmalate dehydratase large subunit: B0E33_12465; 3-isopropylmalate/(R)-2-methylmalate dehydratase small subunit: B0E33_12860.
3) 2-Methylmaleate => D-erythro-3-Methylmalate. 2-Methylmaleate + H2O <=> D-erythro-3-Methylmalate (R03898, EC 4.2.1.35). Catalysed by 3-isopropylmalate/(R)-2-methylmalate dehydratase large subunit: B0E33_12465; 3-isopropylmalate/(R)-2-methylmalate dehydratase small subunit: B0E33_12860.
4) D-erythro-3-Methylmalate => 2-Oxobutanoate. 2-Oxobutanoate + CO2 + NADH + H+ <=> D-erythro-3-Methylmalate + NAD+ (R00994, EC 1.1.1.85). Catalysed by 3-isopropylmalate dehydrogenase: B0E33_03920, B0E33_14460.

Further reactions
  L-Threonine => 2-Oxobutanoate. L-Threonine <=> 2-Oxobutanoate + Ammonia (R00996, EC 4.3.1.19). Catalysed by threonine dehydratase: B0E33_01850, B0E33_06835, B0E33_18665, B0E33_21985, B0E33_26785.
  3-Methyl-2-oxobutanoic acid => L-Valine. L-Valine + H2O + NAD+ <=> 3-Methyl-2-oxobutanoic acid + Ammonia + NADH + H+ (R01434, EC 1.4.1.9). Catalysed by leucine dehydrogenase: B0E33_15860.
  (S)-3-Methyl-2-oxopentanoic acid => L-Isoleucine. L-Isoleucine + NAD+ + H2O <=> (S)-3-Methyl-2-oxopentanoic acid + Ammonia + NADH + H+ (R02196, EC 1.4.1.9). Catalysed by leucine dehydrogenase: B0E33_15860.
  L-Leucine <=> 4-Methyl-2-oxopentanoate. L-Leucine + H2O + NAD+ <=> 4-Methyl-2-oxopentanoate + Ammonia + NADH + H+ (R01088, EC 1.4.1.9). Catalysed by leucine dehydrogenase: B0E33_15860.
  L-Leucine <=> 4-Methyl-2-oxopentanoate. L-Leucine + 2-Oxoglutarate <=> 4-Methyl-2-oxopentanoate + L-Glutamate (R01090, EC 2.6.1.42). Catalysed by branched-chain amino acid aminotransferase: B0E33_19535, B0E33_23645.

Modules complete in this genome
  Valine/isoleucine biosynthesis, pyruvate => valine / 2-oxobutanoate => isoleucine (M00019)
  Isoleucine biosynthesis, threonine => 2-oxobutanoate => isoleucine (M00570)
  Leucine biosynthesis, 2-oxoisovalerate => 2-oxoisocaproate (M00432)
